A KEGG organism pathway
Organism: Dietzia sp. JS16-p6b (Prokaryotes > Bacteria > Actinomycetota > Dietzia)
Derived from the reference map by orthology, which does not show that the pathway is active here.

[Genes]
CT688_12150: DNA-directed RNA polymerase subunit beta [K03043; EC 2.7.7.6]
CT688_12145: DNA-directed RNA polymerase subunit beta' [K03046; EC 2.7.7.6]
CT688_11760: DNA-directed RNA polymerase subunit alpha [K03040; EC 2.7.7.6]
CT688_08375: DNA-directed RNA polymerase subunit omega [K03060; EC 2.7.7.6]

Name of this pathway: RNA polymerase - Dietzia sp. JS16-p6b
KEGG pathway diz03020
Class: Genetic Information Processing > Transcription
